Pathway: Arginine and proline metabolism - Leptospira cinconiae
KEGG pathway lcin00330
Organism: Leptospira cinconiae (Prokaryotes > Bacteria > Spirochaetota > Leptospira)
Projected from a reference pathway through KEGG orthologs, so not all of it need apply to this organism.
Only part of this genome's gene assignments is listed here.
Class: Metabolism > Amino acid metabolism

Proline biosynthesis, glutamate => proline (module M00015, complete in this genome):
1) L-Glutamate => L-Glutamyl 5-phosphate. ATP + L-Glutamate <=> ADP + L-Glutamyl 5-phosphate (R00239, EC 2.7.2.11). Catalysed by glutamate 5-kinase: proB (AB3N61_04340).
2) L-Glutamyl 5-phosphate => L-Glutamate 5-semialdehyde. Reaction R03313.
3) L-Glutamate 5-semialdehyde <=> (S)-1-Pyrroline-5-carboxylate. L-Glutamate 5-semialdehyde <=> (S)-1-Pyrroline-5-carboxylate + H2O (R03314). Non-enzymatic.
4) (S)-1-Pyrroline-5-carboxylate <=> L-Proline. L-Proline + NADP+ <=> (S)-1-Pyrroline-5-carboxylate + NADPH + H+ (R01251, EC 1.5.1.2). Catalysed by pyrroline-5-carboxylate reductase: proC (AB3N61_10890).

Proline metabolism (module M00972, partly present):
1) L-Ornithine <=> L-Glutamate 5-semialdehyde. L-Ornithine + 2-Oxoglutarate <=> L-Glutamate 5-semialdehyde + L-Glutamate (R00667, EC 2.6.1.13). Catalysed by ornithine--oxo-acid transaminase: rocD (AB3N61_00645).
2) L-Glutamate 5-semialdehyde <=> (S)-1-Pyrroline-5-carboxylate. L-Glutamate 5-semialdehyde <=> (S)-1-Pyrroline-5-carboxylate + H2O (R03314). Non-enzymatic.
3) (S)-1-Pyrroline-5-carboxylate <=> L-Proline. L-Proline + NAD+ <=> (S)-1-Pyrroline-5-carboxylate + NADH + H+ (R01248, EC 1.5.1.2). Catalysed by pyrroline-5-carboxylate reductase: proC. Alternatively: Reaction R01251 (proC), as in step 4 of module M00015.
4) L-Proline => (S)-1-Pyrroline-5-carboxylate. Reaction R01253.

Further reactions:
- S-Adenosyl-L-methionine => S-Adenosylmethioninamine. S-Adenosyl-L-methionine + H+ <=> S-Adenosylmethioninamine + CO2 (R00178, EC 4.1.1.50). Catalysed by S-adenosylmethionine decarboxylase: speD (AB3N61_18835).
- N4-Acetylaminobutanal => 4-Acetamidobutanoate. N4-Acetylaminobutanal + NAD+ + H2O <=> 4-Acetamidobutanoate + NADH + H+ (R05050, EC 1.2.1.3). Catalysed by aldehyde dehydrogenase (NAD+): AB3N61_13470.
- 4-Aminobutyraldehyde => 4-Aminobutanoate. 4-Aminobutyraldehyde + NADP+ + H2O <=> 4-Aminobutanoate + NADPH + H+ (R01986, EC 1.2.1.3). Catalysed by aldehyde dehydrogenase (NAD+): AB3N61_13470.
- 4-Aminobutyraldehyde => 4-Aminobutanoate. 4-Aminobutyraldehyde + NAD+ + H2O <=> 4-Aminobutanoate + NADH + H+ (R02549, EC 1.2.1.3). Catalysed by aldehyde dehydrogenase (NAD+): AB3N61_13470.
- L-1-Pyrroline-3-hydroxy-5-carboxylate => Hydroxyproline. Hydroxyproline + NAD+ <=> L-1-Pyrroline-3-hydroxy-5-carboxylate + NADH + H+ (R03291, EC 1.5.1.2). Catalysed by pyrroline-5-carboxylate reductase: proC.
- L-1-Pyrroline-3-hydroxy-5-carboxylate => Hydroxyproline. Hydroxyproline + NADP+ <=> L-1-Pyrroline-3-hydroxy-5-carboxylate + NADPH + H+ (R03293, EC 1.5.1.2). Catalysed by pyrroline-5-carboxylate reductase: proC.

Modules complete in this genome:
- Proline biosynthesis, glutamate => proline (M00015)
